Lipopolysaccharide biosynthesis in Vibrio ouci

Class: Bacterial outer membrane biogenesis. Proteins placed by automatic annotation (unreviewed entries).

Member: 3-deoxy-8-phosphooctulonate synthase (EC 2.5.1.55). Genes: kdsA (ELS82_08850, A0A4Y8WI96)
  D-arabinose 5-phosphate + phosphoenolpyruvate + H2O = 3-deoxy-alpha-D-manno-2-octulosonate-8-phosphate + phosphate [RHEA:14053]
Member: Kdo2-lipid IVA acyltransferase (EC 2.3.1.241). Genes: lpxL (ELS82_03140, A0A4Y8WJ59)
  an alpha-Kdo-(2->4)-alpha-Kdo-(2->6)-lipid IVA + a fatty acyl-[ACP] = an alpha-Kdo-(2->4)-alpha-Kdo-(2->6)-(acyl)-lipid IVA + holo-[ACP] [RHEA:69396]
Member: acyl-Kdo2-lipid IVA acyltransferase (EC 2.3.1.243). Genes: msbB (ELS82_03245, A0A4Y8WL14)
  an alpha-Kdo-(2->4)-alpha-Kdo-(2->6)-(acyl)-lipid IVA + a fatty acyl-[ACP] = an alpha-Kdo-(2->4)-alpha-Kdo-(2->6)-lipid A + holo-[ACP] [RHEA:69400]
